Organism: Vanilla planifolia
Source: MapMan bin assignment (PLAZA 5.0)

FtsZ prokaryotic-tubulin filaments (2):
HPP92_001108, HPP92_020517

FtsZ ring placement (5):
HPP92_022425, HPP92_025367, HPP92_018458, HPP92_022060, HPP92_022548

Dynamin-like protein (1):
HPP92_016129

ARC5-recruitment factor (1):
HPP92_024018

Regulatory protein (1):
HPP92_002502

Partitioning factor (2):
HPP92_019020 HPP92_019774

Thylakoid integrity regulatory factor (1):
HPP92_012091

Peptidoglycan system (19):
HPP92_002525, HPP92_005840, HPP92_005846, HPP92_008493, HPP92_008494, HPP92_008747, HPP92_013852, HPP92_013866, HPP92_014728, HPP92_015183, HPP92_017197, HPP92_020853, HPP92_021321, HPP92_023400, HPP92_023777, HPP92_024422, HPP92_024759, HPP92_027335, HPP92_027951

MapMan bin: Cell cycle organisation > organelle division > plastid division
Identifier: 13.6.1
Parent bin: Cell cycle organisation > organelle division
Child terms with annotated genes: Cell cycle organisation > organelle division > plastid division > FtsZ prokaryotic-tubulin filaments (2); Cell cycle organisation > organelle division > plastid division > FtsZ ring placement (5); Cell cycle organisation > organelle division > plastid division > dynamin-like protein (ARC5) (1); Cell cycle organisation > organelle division > plastid division > ARC5-recruitment factor (PDV) (1); Cell cycle organisation > organelle division > plastid division > regulatory protein (GC1/SulA) (1); Cell cycle organisation > organelle division > plastid division > plastid-nucleoid partitioning factor (YLMG1) (2); Cell cycle organisation > organelle division > plastid division > thylakoid integrity regulatory factor (FZL) (1); Cell cycle organisation > organelle division > plastid division > peptidoglycan system (19)
